Fusobacterium nucleatum KCOM2898
================================

Carbohydrate-active enzymes of this genome, by CAZy family (locus or protein name [GenBank protein]).
Taxonomy ID: 851
Lineage: cellular organisms; Bacteria; Fusobacteriati; Fusobacteriota; Fusobacteriia; Fusobacteriales; Fusobacteriaceae; Fusobacterium
Glycoside Hydrolases (GH) in 5 proteins; GlycosylTransferases (GT) in 26 proteins; Carbohydrate Esterases (CE) in 5 proteins; Carbohydrate-Binding Modules (CBM) in 3 proteins

GH73 (1): KST97_01425 [WYA20924.1]
GH77 (1): KST97_05195 (MalQ) [WYA19847.1]
GH191 (1): KST97_03155 [WYA21244.1]
GT2 (4): KST97_06275 [WYA20044.1]; KST97_02845 [WYA21189.1]; KST97_01625 [WYA20963.1]; KST97_00910 [WYA20826.1]
GT4 (4): KST97_00440 [WYA20742.1]; KST97_03170 (PelF) [WYA21247.1]; KST97_00875 [WYA20819.1]; KST97_02835 [WYA21187.1]
GT4+CE4 (1): KST97_03130 [WYA21239.1]
GT5 (1): KST97_05170 [WYA19842.1]
GT9 (5): KST97_06285 [WYA20046.1]; KST97_06280 [WYA20045.1]; KST97_05855 [WYA19964.1]; KST97_06295 [WYA20048.1]; KST97_02825 [WYA21185.1]
GT19 (1): KST97_04005 (LpxB) [WYA21401.1]
GT28 (1): KST97_02050 (MurG) [WYA21039.1]
GT30 (1): KST97_01335 (TrmB) [WYA20906.1]
GT32 (1): KST97_02855 [WYA21191.1]
GT35 (1): KST97_05190 [WYA19846.1]
GT51 (2): KST97_06200 [WYA20030.1]; KST97_03935 (PbpC) [WYA21387.1]
GT104 (1): KST97_04555 (EarP) [WYA21506.1]
GT119 (2): KST97_05990 (RodA) [WYA19990.1]; KST97_00145 [WYA20689.1]
GT121 (1): KST97_02870 [WYA21194.1]
CE4 (2): KST97_02840 [WYA21188.1]; KST97_02850 [WYA21190.1]
CE9 (1): KST97_06655 (NagA) [WYA20117.1]
CE11 (1): KST97_03985 (LpxC) [WYA21397.1]
CBM48+GH13 (2): KST97_05185 (GlgB) [WYA19845.1]; KST97_04925 [WYA21578.1]
CBM50+CBM50 (1): KST97_07075 [WYA20200.1]